Fatty acid synthesis in Dorea formicigenerans ERR1022384
Subsystem of AGORA2 Dorea formicigenerans ERR1022384, a genome-scale metabolic model of Dorea formicigenerans ERR1022384, version 2.01. It holds 113 reactions and 11 genes.

1. Fatty-Acid- Coenzyme A Ligase (Tetradecanoate), EC 6.2.1.3
   ATP + CoA + tetradecanoate (n-C14:0) → AMP + Diphosphate + Tetradecanoyl-CoA (n-C14:0CoA)  (cytosol)
   Genes: ERR1022384.contigs.RAST.CDS.1405 or ERR1022384.contigs.RAST.CDS.1564 or ERR1022384.contigs.RAST.CDS.1404 or ERR1022384.contigs.RAST.CDS.1885

2. C160 Fatty Acid Activation, EC 6.2.1.3
   ATP + CoA + Hexadecanoate (n-C16:0) → AMP + Palmitoyl-CoA (n-C16:0CoA) + Diphosphate  (cytosol)
   Genes: ERR1022384.contigs.RAST.CDS.1404 or ERR1022384.contigs.RAST.CDS.1405 or ERR1022384.contigs.RAST.CDS.1564 or ERR1022384.contigs.RAST.CDS.1885

3. Fatty-Acid- Coenzyme A Ligase (Hexadecenoate)
   ATP + CoA + Hexadecenoate (n-C16:1) ⇌ AMP + Hexadecenoyl-CoA (n-C16:1CoA) + Diphosphate  (cytosol)
   Genes: ERR1022384.contigs.RAST.CDS.1404 or ERR1022384.contigs.RAST.CDS.1564 or ERR1022384.contigs.RAST.CDS.1405 or ERR1022384.contigs.RAST.CDS.1885
   MetaNetX MNXR99156

4. C180 Fatty Acid Activation, EC 6.2.1.3
   ATP + CoA + octadecanoate (n-C18:0) → AMP + Diphosphate + Stearoyl-CoA (n-C18:0CoA)  (cytosol)
   Genes: ERR1022384.contigs.RAST.CDS.1885 or ERR1022384.contigs.RAST.CDS.1404 or ERR1022384.contigs.RAST.CDS.1405 or ERR1022384.contigs.RAST.CDS.1564

5. C181 Fatty Acid Activation, EC 6.2.1.3
   ATP + CoA + octadecenoate (n-C18:1) → AMP + Octadecenoyl-CoA (n-C18:1CoA) + Diphosphate  (cytosol)
   Genes: ERR1022384.contigs.RAST.CDS.1885 or ERR1022384.contigs.RAST.CDS.1404 or ERR1022384.contigs.RAST.CDS.1405 or ERR1022384.contigs.RAST.CDS.1564

6. fatty-acid--CoA ligase (ANTEISO15), EC 6.2.1.3
   ATP + CoA + Fatty acid (Anteiso-C15:0) ⇌ fa4coa,Anteiso-C15:0 CoA Anteisopentadecanoyl-CoA + AMP + Diphosphate  (cytosol)
   Genes: ERR1022384.contigs.RAST.CDS.1885 or ERR1022384.contigs.RAST.CDS.1405 or ERR1022384.contigs.RAST.CDS.1564 or ERR1022384.contigs.RAST.CDS.1404
   MetaNetX MNXR27602

7. fatty-acid--CoA ligase (ANTEISO17), EC 6.2.1.3
   ATP + CoA + Fatty acid (Anteiso-C17:0) ⇌ fa12coa,Anteiso-C17:0 CoA Anteisoheptadecanoyl-CoA + AMP + Diphosphate  (cytosol)
   Genes: ERR1022384.contigs.RAST.CDS.1405 or ERR1022384.contigs.RAST.CDS.1564 or ERR1022384.contigs.RAST.CDS.1404 or ERR1022384.contigs.RAST.CDS.1885
   MetaNetX MNXR27605

8. fatty-acid--CoA ligase (ISO14), EC 6.2.1.3
   ATP + CoA + Fatty acid (Iso-C14:0) ⇌ AMP + fa1coa,Iso-C14:0 CoA Isotetradecanoyl-CoA + Diphosphate  (cytosol)
   Genes: ERR1022384.contigs.RAST.CDS.1404 or ERR1022384.contigs.RAST.CDS.1405 or ERR1022384.contigs.RAST.CDS.1564 or ERR1022384.contigs.RAST.CDS.1885
   MetaNetX MNXR27601

9. fatty-acid--CoA ligase (ISO15), EC 6.2.1.3
   ATP + CoA + Fatty acid (Iso-C15:0) ⇌ AMP + fa3coa,Iso-C15:0 CoA Isopentadecanoyl-CoA + Diphosphate  (cytosol)
   Genes: ERR1022384.contigs.RAST.CDS.1405 or ERR1022384.contigs.RAST.CDS.1564 or ERR1022384.contigs.RAST.CDS.1404 or ERR1022384.contigs.RAST.CDS.1885
   MetaNetX MNXR27603

10. fatty-acid--CoA ligase (ISO16), EC 6.2.1.3
   ATP + CoA + Fatty acid (iso-C16:0) ⇌ AMP + fa6coa,Iso-C16:0 CoA Isohexadecanoyl-CoA + Diphosphate  (cytosol)
   Genes: ERR1022384.contigs.RAST.CDS.1404 or ERR1022384.contigs.RAST.CDS.1405 or ERR1022384.contigs.RAST.CDS.1564 or ERR1022384.contigs.RAST.CDS.1885
   MetaNetX MNXR27604

11. fatty-acid--CoA ligase (ISO17), EC 6.2.1.3
   ATP + CoA + Fatty acid (Iso-C17:0) ⇌ AMP + fa11coa, Iso-C17:0 CoA Isoheptadecanoyl-CoA + Diphosphate  (cytosol)
   Genes: ERR1022384.contigs.RAST.CDS.1885 or ERR1022384.contigs.RAST.CDS.1404 or ERR1022384.contigs.RAST.CDS.1564 or ERR1022384.contigs.RAST.CDS.1405
   MetaNetX MNXR27606

12. 3-hydroxyacyl-CoA dehydrogenase (acetoacetyl-CoA), EC 1.1.1.35
   Acetoacetyl-CoA + H+ + NADH ⇌ (S)-3-hydroxybutanoyl-CoA(4-) + NAD+  (cytosol)
   Genes: ERR1022384.contigs.RAST.CDS.2850 and unknown gene
   MetaNetX MNXR2899

13. 3-hydroxyacyl-CoA dehydrogenase (3-oxohexanoyl-CoA), EC 1.1.1.35
   3-Oxohexanoyl-CoA + H+ + NADH ⇌ (S)-3-Hydroxyhexanoyl-CoA + NAD+  (cytosol)
   Genes: ERR1022384.contigs.RAST.CDS.2850 and unknown gene
   MetaNetX MNXR2901

14. 3-hydroxyacyl-CoA dehydrogenase (3-oxooctanoyl-CoA), EC 1.1.1.35
   3-Oxooctanoyl-CoA + H+ + NADH ⇌ (S)-3-Hydroxyoctanoyl-CoA + NAD+  (cytosol)
   Genes: unknown gene and ERR1022384.contigs.RAST.CDS.2850
   MetaNetX MNXR2902

15. 3-hydroxyacyl-CoA dehydrogenase (3-oxodecanoyl-CoA), EC 1.1.1.35
   3-Oxodecanoyl-CoA + H+ + NADH ⇌ (S)-3-Hydroxydecanoyl-CoA + NAD+  (cytosol)
   Genes: ERR1022384.contigs.RAST.CDS.2850 and unknown gene
   MetaNetX MNXR2903

16. 3-hydroxyacyl-CoA dehydrogenase (3-oxododecanoyl-CoA), EC 1.1.1.35
   3-Oxododecanoyl-CoA + H+ + NADH ⇌ (S)-3-Hydroxydodecanoyl-CoA + NAD+  (cytosol)
   Genes: unknown gene and ERR1022384.contigs.RAST.CDS.2850
   MetaNetX MNXR2904

17. 3-hydroxyacyl-CoA dehydrogenase (3-oxotetradecanoyl-CoA), EC 1.1.1.35
   3-Oxotetradecanoyl-CoA + H+ + NADH ⇌ (S)-3-Hydroxytetradecanoyl-CoA + NAD+  (cytosol)
   Genes: ERR1022384.contigs.RAST.CDS.2850 and unknown gene
   MetaNetX MNXR2905

18. 3-hydroxyacyl-CoA dehydrogenase (3-oxohexadecanoyl-CoA), EC 1.1.1.35
   3-oxopalmitoyl-CoA(4-) + H+ + NADH ⇌ (S)-3-Hydroxyhexadecanoyl-CoA + NAD+  (cytosol)
   Genes: ERR1022384.contigs.RAST.CDS.2850 and unknown gene
   MetaNetX MNXR2906

19. 3-hydroxyacyl-CoA dehydrogenase (2-Methylacetoacetyl-CoA), EC 1.1.1.35
   (2S,3S)-3-hydroxy-2-methylbutanoyl-CoA(4-) + NAD+ ⇌ 2-methylacetoacetyl-CoA(4-) + H+ + NADH  (cytosol)
   Genes: unknown gene and ERR1022384.contigs.RAST.CDS.2850
   MetaNetX MNXR2909

20. 3-hydroxyadipyl-CoA dehydrogenase (NADH), EC 1.1.1.35
   (3S)-3-Hydroxyadipyl-CoA + NAD+ → H+ + NADH + 3-Oxoadipyl-CoA  (cytosol)
   Genes: unknown gene and ERR1022384.contigs.RAST.CDS.2850
   MetaNetX MNXR60328

21. 3-hydroxyacyl-[acyl-carrier-protein] dehydratase (n-C10:0), EC 4.2.1.59
   (R)-3-Hydroxydecanoyl-[acyl-carrier protein] → H2O + trans-Dec-2-enoyl-[acyl-carrier protein]  (cytosol)
   MetaNetX MNXR68167

22. enoyl-[acyl-carrier-protein] reductase (NADH) (n-C10:0), EC 1.3.1.9
   H+ + NADH + trans-Dec-2-enoyl-[acyl-carrier protein] → Decanoyl-ACP (n-C10:0ACP) + NAD+  (cytosol)
   MetaNetX MNXR68768

23. 3-oxoacyl-[acyl-carrier-protein] synthase (n-C12:0), EC 2.3.1.41
   Decanoyl-ACP (n-C10:0ACP) + H+ + Malonyl-[acyl-carrier protein] → 3-Oxododecanoyl-[acyl-carrier protein] + acyl carrier protein + CO2  (cytosol)
   Genes: ERR1022384.contigs.RAST.CDS.1817 and ERR1022384.contigs.RAST.CDS.1812
   MetaNetX MNXR81381

24. 3-oxoacyl-[acyl-carrier-protein] reductase (n-C12:0), EC 1.1.1.100
   3-Oxododecanoyl-[acyl-carrier protein] + H+ + NADPH ⇌ (R)-3-Hydroxydodecanoyl-[acyl-carrier protein] + NADP+  (cytosol)
   Genes: ERR1022384.contigs.RAST.CDS.572 or ERR1022384.contigs.RAST.CDS.1813 or ERR1022384.contigs.RAST.CDS.1850 or ERR1022384.contigs.RAST.CDS.571
   MetaNetX MNXR68184

25. 3-hydroxyacyl-[acyl-carrier-protein] dehydratase (n-C12:0), EC 4.2.1.59
   (R)-3-Hydroxydodecanoyl-[acyl-carrier protein] → H2O + trans-Dodec-2-enoyl-[acyl-carrier protein]  (cytosol)
   MetaNetX MNXR68168

26. enoyl-[acyl-carrier-protein] reductase (NADH) (n-C12:0), EC 1.3.1.9
   H+ + NADH + trans-Dodec-2-enoyl-[acyl-carrier protein] → Dodecanoyl-ACP (n-C12:0ACP) + NAD+  (cytosol)
   MetaNetX MNXR68770

27. 3-oxoacyl-[acyl-carrier-protein] synthase (n-C14:0), EC 2.3.1.41
   Dodecanoyl-ACP (n-C12:0ACP) + H+ + Malonyl-[acyl-carrier protein] → 3-Oxotetradecanoyl-[acyl-carrier protein] + acyl carrier protein + CO2  (cytosol)
   Genes: ERR1022384.contigs.RAST.CDS.1812 and ERR1022384.contigs.RAST.CDS.1817
   MetaNetX MNXR81382

28. 3-oxoacyl-[acyl-carrier-protein] reductase (n-C14:0), EC 1.1.1.100
   3-Oxotetradecanoyl-[acyl-carrier protein] + H+ + NADPH ⇌ (R)-3-Hydroxytetradecanoyl-[acyl-carrier protein] + NADP+  (cytosol)
   Genes: ERR1022384.contigs.RAST.CDS.572 or ERR1022384.contigs.RAST.CDS.1813 or ERR1022384.contigs.RAST.CDS.1850 or ERR1022384.contigs.RAST.CDS.571
   MetaNetX MNXR68185

29. 3-hydroxyacyl-[acyl-carrier-protein] dehydratase (n-C14:0), EC 4.2.1.59
   (R)-3-Hydroxytetradecanoyl-[acyl-carrier protein] → H2O + trans-Tetradec-2-enoyl-[acyl-carrier protein]  (cytosol)
   MetaNetX MNXR68170

30. enoyl-[acyl-carrier-protein] reductase (NADH) (n-C14:0), EC 1.3.1.9
   H+ + NADH + trans-Tetradec-2-enoyl-[acyl-carrier protein] → Myristoyl-ACP (n-C14:0ACP) + NAD+  (cytosol)
   MetaNetX MNXR68773

31. 3-oxoacyl-[acyl-carrier-protein] synthase (n-C16:0), EC 2.3.1.41
   H+ + Malonyl-[acyl-carrier protein] + Myristoyl-ACP (n-C14:0ACP) → 3-Oxohexadecanoyl-[acyl-carrier protein] + acyl carrier protein + CO2  (cytosol)
   Genes: ERR1022384.contigs.RAST.CDS.1817 and ERR1022384.contigs.RAST.CDS.1812
   MetaNetX MNXR81383

32. 3-oxoacyl-[acyl-carrier-protein] reductase (n-C16:0), EC 1.1.1.100
   3-Oxohexadecanoyl-[acyl-carrier protein] + H+ + NADPH ⇌ R-3-hydroxypalmitoyl-[acyl-carrier protein] + NADP+  (cytosol)
   Genes: ERR1022384.contigs.RAST.CDS.1850 or ERR1022384.contigs.RAST.CDS.571 or ERR1022384.contigs.RAST.CDS.1813 or ERR1022384.contigs.RAST.CDS.572
   MetaNetX MNXR68186

33. 3-hydroxyacyl-[acyl-carrier-protein] dehydratase (n-C16:0), EC 4.2.1.59
   R-3-hydroxypalmitoyl-[acyl-carrier protein] → H2O + trans-Hexadec-2-enoyl-[acyl-carrier protein]  (cytosol)
   MetaNetX MNXR68172

34. enoyl-[acyl-carrier-protein] reductase (NADH) (n-C16:0), EC 1.3.1.9
   H+ + NADH + trans-Hexadec-2-enoyl-[acyl-carrier protein] → NAD+ + Palmitoyl-ACP (n-C16:0ACP)  (cytosol)
   MetaNetX MNXR74372

35. 3-oxoacyl-[acyl-carrier-protein] synthase (n-C18:0), EC 2.3.1.41
   H+ + Malonyl-[acyl-carrier protein] + Palmitoyl-ACP (n-C16:0ACP) → 3-Oxooctadecanoyl-[acyl-carrier protein] + acyl carrier protein + CO2  (cytosol)
   Genes: ERR1022384.contigs.RAST.CDS.1817 and ERR1022384.contigs.RAST.CDS.1812
   MetaNetX MNXR79893

36. 3-oxoacyl-[acyl-carrier-protein] reductase (n-C18:0), EC 1.1.1.100
   3-Oxooctadecanoyl-[acyl-carrier protein] + H+ + NADPH ⇌ (R)-3-Hydroxyoctadecanoyl-[acyl-carrier protein] + NADP+  (cytosol)
   Genes: ERR1022384.contigs.RAST.CDS.572 or ERR1022384.contigs.RAST.CDS.1813 or ERR1022384.contigs.RAST.CDS.571 or ERR1022384.contigs.RAST.CDS.1850
   MetaNetX MNXR27735

37. 3-hydroxyacyl-[acyl-carrier-protein] dehydratase (n-C18:0), EC 4.2.1.59
   (R)-3-Hydroxyoctadecanoyl-[acyl-carrier protein] → H2O + trans-octadec-2-enoyl-[acyl-carrier protein]  (cytosol)
   MetaNetX MNXR27736

38. enoyl-[acyl-carrier-protein] reductase (NADH) (n-C18:0), EC 1.3.1.9
   H+ + NADH + trans-octadec-2-enoyl-[acyl-carrier protein] → NAD+ + Octadecanoyl-ACP (n-C18:0ACP)  (cytosol)
   MetaNetX MNXR27738

39. Fatty-acyl-ACP synthase (n-C14:0ACP), reversed
   acyl carrier protein + CO2 + H2O + Myristoyl-ACP (n-C14:0ACP) + 2 NADP+ → Dodecanoyl-ACP (n-C12:0ACP) + 3 H+ + Malonyl-[acyl-carrier protein] + 2 NADPH  (cytosol)
   MetaNetX MNXR55397

40. 3-oxoacyl-[acyl-carrier-protein] synthase (n-C10:0), EC 2.3.1.41
   H+ + Malonyl-[acyl-carrier protein] + Octanoyl-ACP (n-C8:0ACP) → 3-Oxodecanoyl-[acyl-carrier protein] + acyl carrier protein + CO2  (cytosol)
   Genes: ERR1022384.contigs.RAST.CDS.1817 and ERR1022384.contigs.RAST.CDS.1812
   MetaNetX MNXR81380

41. 3-oxoacyl-[acyl-carrier-protein] reductase (n-C10:0), EC 1.1.1.100
   3-Oxodecanoyl-[acyl-carrier protein] + H+ + NADPH ⇌ (R)-3-Hydroxydecanoyl-[acyl-carrier protein] + NADP+  (cytosol)
   Genes: ERR1022384.contigs.RAST.CDS.571 or ERR1022384.contigs.RAST.CDS.1850 or ERR1022384.contigs.RAST.CDS.1813 or ERR1022384.contigs.RAST.CDS.572
   MetaNetX MNXR68183

42. 10-methyl-undecanoyl-ACPmalonyl-[acyl-carrier-protein] C-acyltransferase (decarboxylating), EC 2.3.1.41
   10-methyl-undecanoyl-ACP + H+ + Malonyl-[acyl-carrier protein] → 12-methyl-3-oxo-tridecanoyl-ACP + acyl carrier protein + CO2  (cytosol)
   Genes: ERR1022384.contigs.RAST.CDS.1817 and ERR1022384.contigs.RAST.CDS.1812
   MetaNetX MNXR47572

43. 12-methyl-3-oxo-tridecanoyl-ACPNADP+ oxidoreductase, EC 1.1.1.100
   12-methyl-3-oxo-tridecanoyl-ACP + H+ + NADPH ⇌ 12-methyl-3-hydroxy-tridecanoyl-ACP + NADP+  (cytosol)
   Genes: ERR1022384.contigs.RAST.CDS.1813 or ERR1022384.contigs.RAST.CDS.1850 or ERR1022384.contigs.RAST.CDS.571 or ERR1022384.contigs.RAST.CDS.572
   MetaNetX MNXR27700

44. 10-methyl-dodecanoyl-ACPmalonyl-[acyl-carrier-protein] C-acyltransferase (decarboxylating), EC 2.3.1.41
   10-methyl-dodecanoyl-ACP + H+ + Malonyl-[acyl-carrier protein] → 12-methyl-3-oxo-tetra-decanoyl-ACP + acyl carrier protein + CO2  (cytosol)
   Genes: ERR1022384.contigs.RAST.CDS.1817 and ERR1022384.contigs.RAST.CDS.1812
   MetaNetX MNXR47558

45. 12-methyl-3-oxo-tetra-decanoyl-ACPNADP+ oxidoreductase, EC 1.1.1.100
   12-methyl-3-oxo-tetra-decanoyl-ACP + H+ + NADPH ⇌ 12-methyl-3-hydroxy-tetra-decanoyl-ACP + NADP+  (cytosol)
   Genes: ERR1022384.contigs.RAST.CDS.572 or ERR1022384.contigs.RAST.CDS.571 or ERR1022384.contigs.RAST.CDS.1850 or ERR1022384.contigs.RAST.CDS.1813
   MetaNetX MNXR27650

46. 12-methyl-3-hydroxy-tetra-decanoyl-ACP hydro-lyase, EC 4.2.1.59
   12-methyl-3-hydroxy-tetra-decanoyl-ACP → 12-methyl-trans-tetra-dec-2-enoyl-ACP + H2O  (cytosol)
   MetaNetX MNXR27651

47. 12-methyl-trans-tetra-dec-2-enoyl-ACPNAD+ oxidoreductase (A-specific), EC 1.3.1.9
   12-methyl-trans-tetra-dec-2-enoyl-ACP + H+ + NADH → 12-methyl-tetra-decanoyl-ACP + NAD+  (cytosol)
   MetaNetX MNXR27711

48. 12-methyl-tetra-decanoyl-ACPmalonyl-[acyl-carrier-protein] C-acyltransferase (decarboxylating), EC 2.3.1.41
   12-methyl-tetra-decanoyl-ACP + H+ + Malonyl-[acyl-carrier protein] → 14-methyl-3-oxo-hexa-decanoyl-ACP + acyl carrier protein + CO2  (cytosol)
   Genes: ERR1022384.contigs.RAST.CDS.1812 and ERR1022384.contigs.RAST.CDS.1817
   MetaNetX MNXR47559

49. 14-methyl-3-oxo-hexa-decanoyl-ACPNADP+ oxidoreductase, EC 1.1.1.100
   14-methyl-3-oxo-hexa-decanoyl-ACP + H+ + NADPH ⇌ 14-methyl-3-hydroxy-hexa-decanoyl-ACP + NADP+  (cytosol)
   Genes: ERR1022384.contigs.RAST.CDS.572 or ERR1022384.contigs.RAST.CDS.1813 or ERR1022384.contigs.RAST.CDS.571 or ERR1022384.contigs.RAST.CDS.1850
   MetaNetX MNXR27654

50. 14-methyl-3-hydroxy-hexa-decanoyl-ACP hydro-lyase, EC 4.2.1.59
   14-methyl-3-hydroxy-hexa-decanoyl-ACP → 14-methyl-trans-hexa-dec-2-enoyl-ACP + H2O  (cytosol)
   MetaNetX MNXR27655

51. 14mtpalm2eACP[c][e]:nad[c]P+ oxidoreductase (A-specific), EC 1.3.1.10
   14-methyl-trans-hexa-dec-2-enoyl-ACP + H+ + NADPH → 14-methyl-hexa-decanoyl-ACP + NADP+  (cytosol)
   MetaNetX MNXR27656

52. 11-methyl-dodecanoyl-ACPmalonyl-[acyl-carrier-protein] C-acyltransferase (decarboxylating), EC 2.3.1.41
   11-methyl-dodecanoyl-ACP + H+ + Malonyl-[acyl-carrier protein] → 13-methyl-3-oxo-tetra-decanoyl-ACP + acyl carrier protein + CO2  (cytosol)
   Genes: ERR1022384.contigs.RAST.CDS.1817 and ERR1022384.contigs.RAST.CDS.1812
   MetaNetX MNXR47565

53. 13-methyl-3-oxo-tetra-decanoyl-ACPNADP+ oxidoreductase, EC 1.1.1.100
   13-methyl-3-oxo-tetra-decanoyl-ACP + H+ + NADPH ⇌ 13-methyl-3-hydroxy-tetra-decanoyl-ACP + NADP+  (cytosol)
   Genes: ERR1022384.contigs.RAST.CDS.572 or ERR1022384.contigs.RAST.CDS.1850 or ERR1022384.contigs.RAST.CDS.571 or ERR1022384.contigs.RAST.CDS.1813
   MetaNetX MNXR27675

54. 13-methyl-3-hydroxy-tetra-decanoyl-ACP hydro-lyase, EC 4.2.1.59
   13-methyl-3-hydroxy-tetra-decanoyl-ACP → 13-methyl-trans-tetra-dec-2-enoyl-ACP + H2O  (cytosol)
   MetaNetX MNXR27676

55. 13-methyl-trans-tetra-dec-2-enoyl-ACPNAD+ oxidoreductase (A-specific), EC 1.3.1.9
   13-methyl-trans-tetra-dec-2-enoyl-ACP + H+ + NADH → 13-methyl-tetra-decanoyl-ACP + NAD+  (cytosol)
   MetaNetX MNXR27717

56. 13-methyl-tetra-decanoyl-ACPmalonyl-[acyl-carrier-protein] C-acyltransferase (decarboxylating), EC 2.3.1.41
   13-methyl-tetra-decanoyl-ACP + H+ + Malonyl-[acyl-carrier protein] → 15-methyl-3-oxo-hexa-decanoyl-ACP + acyl carrier protein + CO2  (cytosol)
   Genes: ERR1022384.contigs.RAST.CDS.1817 and ERR1022384.contigs.RAST.CDS.1812
   MetaNetX MNXR47566

57. 15-methyl-3-oxo-hexa-decanoyl-ACPNADP+ oxidoreductase, EC 1.1.1.100
   15-methyl-3-oxo-hexa-decanoyl-ACP + H+ + NADPH ⇌ 15-methyl-3-hydroxy-hexa-decanoyl-ACP + NADP+  (cytosol)
   Genes: ERR1022384.contigs.RAST.CDS.1813 or ERR1022384.contigs.RAST.CDS.1850 or ERR1022384.contigs.RAST.CDS.571 or ERR1022384.contigs.RAST.CDS.572
   MetaNetX MNXR27679

58. 15-methyl-3-hydroxy-hexa-decanoyl-ACP hydro-lyase, EC 4.2.1.59
   15-methyl-3-hydroxy-hexa-decanoyl-ACP → 15-methyl-trans-hexa-dec-2-enoyl-ACP + H2O  (cytosol)
   MetaNetX MNXR27680

59. 15mtpalm2eACP[c][e]:nad[c]P+ oxidoreductase (A-specific), EC 1.3.1.10
   15-methyl-trans-hexa-dec-2-enoyl-ACP + H+ + NADPH → 15-methyl-hexa-decanoyl-ACP + NADP+  (cytosol)
   MetaNetX MNXR27681

60. 12-methyl-tridecanoyl-ACPmalonyl-[acyl-carrier-protein] C-acyltransferase (decarboxylating), EC 2.3.1.41
   12-methyl-tridecanoyl-ACP + H+ + Malonyl-[acyl-carrier protein] → 14-methyl-3-oxo-pentadecanoyl-ACP + acyl carrier protein + CO2  (cytosol)
   Genes: ERR1022384.contigs.RAST.CDS.1817 and ERR1022384.contigs.RAST.CDS.1812
   MetaNetX MNXR47573

61. 14-methyl-3-oxo-pentadecanoyl-ACPNADP+ oxidoreductase, EC 1.1.1.100
   14-methyl-3-oxo-pentadecanoyl-ACP + H+ + NADPH ⇌ 14-methyl-3-hydroxy-pentadecanoyl-ACP + NADP+  (cytosol)
   Genes: ERR1022384.contigs.RAST.CDS.572 or ERR1022384.contigs.RAST.CDS.1813 or ERR1022384.contigs.RAST.CDS.571 or ERR1022384.contigs.RAST.CDS.1850
   MetaNetX MNXR27704

62. 2-methylpropionyl-ACPmalonyl-[acyl-carrier-protein] C-acyltransferase (decarboxylating), EC 2.3.1.41
   2-methylpropionyl-ACP,isobutyryl-ACP + H+ + Malonyl-[acyl-carrier protein] → 4-methyl-3-oxo-pentanoyl-ACP + acyl carrier protein + CO2  (cytosol)
   Genes: ERR1022384.contigs.RAST.CDS.1812 and ERR1022384.contigs.RAST.CDS.1817
   MetaNetX MNXR47568

63. 4-methyl-3-oxo-pentanoyl-ACPNADP+ oxidoreductase, EC 1.1.1.100
   4-methyl-3-oxo-pentanoyl-ACP + H+ + NADPH ⇌ 4-methyl-3-hydroxy-pentanoyl-ACP + NADP+  (cytosol)
   Genes: ERR1022384.contigs.RAST.CDS.572 or ERR1022384.contigs.RAST.CDS.1850 or ERR1022384.contigs.RAST.CDS.571 or ERR1022384.contigs.RAST.CDS.1813
   MetaNetX MNXR27684

64. 3-methylbutanoyl-ACPmalonyl-[acyl-carrier-protein] C-acyltransferase (decarboxylating), EC 2.3.1.41
   3-methylbutanoyl-ACP,isovaleryl-ACP + H+ + Malonyl-[acyl-carrier protein] → 5-methyl-3-oxo-hexanoyl-ACP + acyl carrier protein + CO2  (cytosol)
   Genes: ERR1022384.contigs.RAST.CDS.1817 and ERR1022384.contigs.RAST.CDS.1812
   MetaNetX MNXR47561

65. 5-methyl-3-oxo-hexanoyl-ACPNADP+ oxidoreductase, EC 1.1.1.100
   5-methyl-3-oxo-hexanoyl-ACP + H+ + NADPH ⇌ 5-methyl-3-hydroxy-hexanoyl-ACP + NADP+  (cytosol)
   Genes: ERR1022384.contigs.RAST.CDS.1813 or ERR1022384.contigs.RAST.CDS.571 or ERR1022384.contigs.RAST.CDS.1850 or ERR1022384.contigs.RAST.CDS.572
   MetaNetX MNXR27659

66. 5-methyl-3-hydroxy-hexanoyl-ACP hydro-lyase, EC 4.2.1.59
   5-methyl-3-hydroxy-hexanoyl-ACP → 5-methyl-trans-hex-2-enoyl-ACP + H2O  (cytosol)
   MetaNetX MNXR27660

67. 5mthex2eACP[c][e]:nad[c]P+ oxidoreductase (A-specific), EC 1.3.1.10
   5-methyl-trans-hex-2-enoyl-ACP + H+ + NADPH → 5-methyl-hexanoyl-ACP + NADP+  (cytosol)
   MetaNetX MNXR27661

68. 5-methyl-hexanoyl-ACPmalonyl-[acyl-carrier-protein] C-acyltransferase (decarboxylating), EC 2.3.1.41
   5-methyl-hexanoyl-ACP + H+ + Malonyl-[acyl-carrier protein] → 7-methyl-3-oxo-octanoyl-ACP + acyl carrier protein + CO2  (cytosol)
   Genes: ERR1022384.contigs.RAST.CDS.1812 and ERR1022384.contigs.RAST.CDS.1817
   MetaNetX MNXR47562

69. 7-methyl-3-oxo-octanoyl-ACPNADP+ oxidoreductase, EC 1.1.1.100
   7-methyl-3-oxo-octanoyl-ACP + H+ + NADPH ⇌ 7-methyl-3-hydroxy-octanoyl-ACP + NADP+  (cytosol)
   Genes: ERR1022384.contigs.RAST.CDS.572 or ERR1022384.contigs.RAST.CDS.1850 or ERR1022384.contigs.RAST.CDS.571 or ERR1022384.contigs.RAST.CDS.1813
   MetaNetX MNXR27663

70. 7-methyl-3-hydroxy-octanoyl-ACP hydro-lyase, EC 4.2.1.59
   7-methyl-3-hydroxy-octanoyl-ACP → 7-methyl-trans-oct-2-enoyl-ACP + H2O  (cytosol)
   MetaNetX MNXR27664

71. 7mtoct2eACP[c][e]:nad[c]P+ oxidoreductase (A-specific), EC 1.3.1.10
   7-methyl-trans-oct-2-enoyl-ACP + H+ + NADPH → 7-methyl-octanoyl-ACP + NADP+  (cytosol)
   MetaNetX MNXR27665

72. 7-methyl-octanoyl-ACPmalonyl-[acyl-carrier-protein] C-acyltransferase (decarboxylating), EC 2.3.1.41
   7-methyl-octanoyl-ACP + H+ + Malonyl-[acyl-carrier protein] → 9-methyl-3-oxo-decanoyl-ACP + acyl carrier protein + CO2  (cytosol)
   Genes: ERR1022384.contigs.RAST.CDS.1817 and ERR1022384.contigs.RAST.CDS.1812
   MetaNetX MNXR47563

73. 9-methyl-3-oxo-decanoyl-ACPNADP+ oxidoreductase, EC 1.1.1.100
   9-methyl-3-oxo-decanoyl-ACP + H+ + NADPH ⇌ 9-methyl-3-hydroxy-decanoyl-ACP + NADP+  (cytosol)
   Genes: ERR1022384.contigs.RAST.CDS.572 or ERR1022384.contigs.RAST.CDS.1813 or ERR1022384.contigs.RAST.CDS.1850 or ERR1022384.contigs.RAST.CDS.571
   MetaNetX MNXR27667

74. 9-methyl-3-hydroxy-decanoyl-ACP hydro-lyase, EC 4.2.1.59
   9-methyl-3-hydroxy-decanoyl-ACP → 9-methyl-trans-dec-2-enoyl-ACP + H2O  (cytosol)
   MetaNetX MNXR27668

75. 9-methyl-trans-dec-2-enoyl-ACPNAD+ oxidoreductase (A-specific), EC 1.3.1.9
   9-methyl-trans-dec-2-enoyl-ACP + H+ + NADH → 9-methyl-decanoyl-ACP + NAD+  (cytosol)
   MetaNetX MNXR27715

76. 9-methyl-decanoyl-ACPmalonyl-[acyl-carrier-protein] C-acyltransferase (decarboxylating), EC 2.3.1.41
   9-methyl-decanoyl-ACP + H+ + Malonyl-[acyl-carrier protein] → 11-methyl-3-oxo-dodecanoyl-ACP + acyl carrier protein + CO2  (cytosol)
   Genes: ERR1022384.contigs.RAST.CDS.1817 and ERR1022384.contigs.RAST.CDS.1812
   MetaNetX MNXR47564

77. 11-methyl-3-oxo-dodecanoyl-ACPNADP+ oxidoreductase, EC 1.1.1.100
   11-methyl-3-oxo-dodecanoyl-ACP + H+ + NADPH ⇌ 11-methyl-3-hydroxy-dodecanoyl-ACP + NADP+  (cytosol)
   Genes: ERR1022384.contigs.RAST.CDS.572 or ERR1022384.contigs.RAST.CDS.1813 or ERR1022384.contigs.RAST.CDS.1850 or ERR1022384.contigs.RAST.CDS.571
   MetaNetX MNXR27671

78. 11-methyl-3-hydroxy-dodecanoyl-ACP hydro-lyase, EC 4.2.1.59
   11-methyl-3-hydroxy-dodecanoyl-ACP → 11-methyl-trans-dodec-2-enoyl-ACP + H2O  (cytosol)
   MetaNetX MNXR27672

79. 11-methyl-trans-dodec-2-enoyl-ACPNAD+ oxidoreductase (A-specific), EC 1.3.1.9
   11-methyl-trans-dodec-2-enoyl-ACP + H+ + NADH → 11-methyl-dodecanoyl-ACP + NAD+  (cytosol)
   MetaNetX MNXR27716

80. 4-methyl-3-oxo-hexanoyl-ACPmalonyl-[acyl-carrier-protein] C-acyltransferase (decarboxylating), EC 2.3.1.41
   2-methylbutanoyl-ACP,2-methylbutyryl-ACP + H+ + Malonyl-[acyl-carrier protein] → 4-methyl-3-oxo-hexanoyl-ACP + acyl carrier protein + CO2  (cytosol)
   Genes: ERR1022384.contigs.RAST.CDS.1817 and ERR1022384.contigs.RAST.CDS.1812
   MetaNetX MNXR47554

81. 4-methyl-3-oxo-hexanoyl-ACPNADP+ oxidoreductase, EC 1.1.1.100
   4-methyl-3-oxo-hexanoyl-ACP + H+ + NADPH ⇌ 4-methyl-3-hydroxy-hexanoyl-ACP + NADP+  (cytosol)
   Genes: ERR1022384.contigs.RAST.CDS.572 or ERR1022384.contigs.RAST.CDS.571 or ERR1022384.contigs.RAST.CDS.1850 or ERR1022384.contigs.RAST.CDS.1813
   MetaNetX MNXR27634

82. 4-methyl-3-hydroxy-hexanoyl-ACP hydro-lyase, EC 4.2.1.59
   4-methyl-3-hydroxy-hexanoyl-ACP → 4-methyl-trans-hex-2-enoyl-ACP + H2O  (cytosol)
   MetaNetX MNXR27635

83. 4mthex2eACP[c][e]:nad[c]P+ oxidoreductase (A-specific), EC 1.3.1.10
   4-methyl-trans-hex-2-enoyl-ACP + H+ + NADPH → 4-methyl-hexanoyl-ACP + NADP+  (cytosol)
   MetaNetX MNXR27636

84. 4-methyl-hexanoyl-ACPmalonyl-[acyl-carrier-protein] C-acyltransferase (decarboxylating), EC 2.3.1.41
   4-methyl-hexanoyl-ACP + H+ + Malonyl-[acyl-carrier protein] → 6-methyl-3-oxo-octanoyl-ACP + acyl carrier protein + CO2  (cytosol)
   Genes: ERR1022384.contigs.RAST.CDS.1817 and ERR1022384.contigs.RAST.CDS.1812
   MetaNetX MNXR47555

85. 6-methyl-3-oxo-octanoyl-ACPNADP+ oxidoreductase, EC 1.1.1.100
   6-methyl-3-oxo-octanoyl-ACP + H+ + NADPH ⇌ 6-methyl-3-hydroxy-octanoyl-ACP + NADP+  (cytosol)
   Genes: ERR1022384.contigs.RAST.CDS.572 or ERR1022384.contigs.RAST.CDS.1850 or ERR1022384.contigs.RAST.CDS.571 or ERR1022384.contigs.RAST.CDS.1813
   MetaNetX MNXR27638

86. 6-methyl-3-hydroxy-octanoyl-ACP hydro-lyase, EC 4.2.1.59
   6-methyl-3-hydroxy-octanoyl-ACP → 6-methyl-trans-oct-2-enoyl-ACP + H2O  (cytosol)
   MetaNetX MNXR27639

87. 6-methyl-trans-oct-2-enoyl-ACPNAD+ oxidoreductase (A-specific), EC 1.3.1.9
   6-methyl-trans-oct-2-enoyl-ACP + H+ + NADH → 6-methyl-octanoyl-ACP + NAD+  (cytosol)
   MetaNetX MNXR27708

88. 6-methyl-octanoyl-ACPmalonyl-[acyl-carrier-protein] C-acyltransferase (decarboxylating), EC 2.3.1.41
   6-methyl-octanoyl-ACP + H+ + Malonyl-[acyl-carrier protein] → 8-methyl-3-oxo-decanoyl-ACP + acyl carrier protein + CO2  (cytosol)
   Genes: ERR1022384.contigs.RAST.CDS.1812 and ERR1022384.contigs.RAST.CDS.1817
   MetaNetX MNXR47556

89. 8-methyl-3-oxo-decanoyl-ACPNADP+ oxidoreductase, EC 1.1.1.100
   8-methyl-3-oxo-decanoyl-ACP + H+ + NADPH ⇌ 8-methyl-3-hydroxy-decanoyl-ACP + NADP+  (cytosol)
   Genes: ERR1022384.contigs.RAST.CDS.571 or ERR1022384.contigs.RAST.CDS.1850 or ERR1022384.contigs.RAST.CDS.1813 or ERR1022384.contigs.RAST.CDS.572
   MetaNetX MNXR27642

90. 8-methyl-3-hydroxy-decanoyl-ACP hydro-lyase, EC 4.2.1.59
   8-methyl-3-hydroxy-decanoyl-ACP → 8-methyl-trans-dec-2-enoyl-ACP + H2O  (cytosol)
   MetaNetX MNXR27643

91. 8-methyl-trans-dec-2-enoyl-ACPNAD+ oxidoreductase (A-specific), EC 1.3.1.9
   8-methyl-trans-dec-2-enoyl-ACP + H+ + NADH → 8-methyl-decanoyl-ACP + NAD+  (cytosol)
   MetaNetX MNXR27709

92. 8-methyl-decanoyl-ACPmalonyl-[acyl-carrier-protein] C-acyltransferase (decarboxylating), EC 2.3.1.41
   8-methyl-decanoyl-ACP + H+ + Malonyl-[acyl-carrier protein] → 10-methyl-3-oxo-dodecanoyl-ACP + acyl carrier protein + CO2  (cytosol)
   Genes: ERR1022384.contigs.RAST.CDS.1817 and ERR1022384.contigs.RAST.CDS.1812
   MetaNetX MNXR47557

93. 10-methyl-3-oxo-dodecanoyl-ACPNADP+ oxidoreductase, EC 1.1.1.100
   10-methyl-3-oxo-dodecanoyl-ACP + H+ + NADPH ⇌ 10-methyl-3-hydroxy-dodecanoyl-ACP + NADP+  (cytosol)
   Genes: ERR1022384.contigs.RAST.CDS.572 or ERR1022384.contigs.RAST.CDS.1850 or ERR1022384.contigs.RAST.CDS.571 or ERR1022384.contigs.RAST.CDS.1813
   MetaNetX MNXR27646

94. 10-methyl-3-hydroxy-dodecanoyl-ACP hydro-lyase, EC 4.2.1.59
   10-methyl-3-hydroxy-dodecanoyl-ACP → 10-methyl-trans-dodec-2-enoyl-ACP + H2O  (cytosol)
   MetaNetX MNXR27647

95. 10mtddec2eACP[c][e]:nad[c]P+ oxidoreductase (A-specific), EC 1.3.1.10
   10-methyl-trans-dodec-2-enoyl-ACP + H+ + NADPH → 10-methyl-dodecanoyl-ACP + NADP+  (cytosol)
   MetaNetX MNXR27648

96. 4-methyl-pentanoyl-ACPmalonyl-[acyl-carrier-protein] C-acyltransferase (decarboxylating), EC 2.3.1.41
   4-methyl-pentanoyl-ACP + H+ + Malonyl-[acyl-carrier protein] → 6-methyl-3-oxo-heptanoyl-ACP + acyl carrier protein + CO2  (cytosol)
   Genes: ERR1022384.contigs.RAST.CDS.1812 and ERR1022384.contigs.RAST.CDS.1817
   MetaNetX MNXR47569

97. 6-methyl-3-oxo-heptanoyl-ACPNADP+ oxidoreductase, EC 1.1.1.100
   6-methyl-3-oxo-heptanoyl-ACP + H+ + NADPH ⇌ 6-methyl-3-hydroxy-heptanoyl-ACP + NADP+  (cytosol)
   Genes: ERR1022384.contigs.RAST.CDS.571 or ERR1022384.contigs.RAST.CDS.1850 or ERR1022384.contigs.RAST.CDS.1813 or ERR1022384.contigs.RAST.CDS.572
   MetaNetX MNXR27688

98. 3-oxoacyl-[acyl-carrier-protein] synthase (n-C6:0), EC 2.3.1.41
   Butyryl-ACP (n-C4:0ACP) + H+ + Malonyl-[acyl-carrier protein] → 3-Oxohexanoyl-[acyl-carrier protein] + acyl carrier protein + CO2  (cytosol)
   Genes: ERR1022384.contigs.RAST.CDS.1817 and ERR1022384.contigs.RAST.CDS.1812
   MetaNetX MNXR81385

99. 3-oxoacyl-[acyl-carrier-protein] reductase (n-C6:0), EC 1.1.1.100
   3-Oxohexanoyl-[acyl-carrier protein] + H+ + NADPH ⇌ (R)-3-Hydroxyhexanoyl-[acyl-carrier protein] + NADP+  (cytosol)
   Genes: ERR1022384.contigs.RAST.CDS.1813 or ERR1022384.contigs.RAST.CDS.1850 or ERR1022384.contigs.RAST.CDS.571 or ERR1022384.contigs.RAST.CDS.572
   MetaNetX MNXR68190

100. 3-hydroxyacyl-[acyl-carrier-protein] dehydratase (n-C6:0), EC 4.2.1.59
   (R)-3-Hydroxyhexanoyl-[acyl-carrier protein] → H2O + trans-Hex-2-enoyl-[acyl-carrier protein]  (cytosol)
   MetaNetX MNXR68177

101. enoyl-[acyl-carrier-protein] reductase (NADH) (n-C6:0), EC 1.3.1.9
   H+ + NADH + trans-Hex-2-enoyl-[acyl-carrier protein] → Hexanoyl-ACP (n-C6:0ACP) + NAD+  (cytosol)
   MetaNetX MNXR68780

102. 3-oxoacyl-[acyl-carrier-protein] synthase (n-C8:0), EC 2.3.1.41
   H+ + Hexanoyl-ACP (n-C6:0ACP) + Malonyl-[acyl-carrier protein] → 3-Oxooctanoyl-[acyl-carrier protein] + acyl carrier protein + CO2  (cytosol)
   Genes: ERR1022384.contigs.RAST.CDS.1812 and ERR1022384.contigs.RAST.CDS.1817
   MetaNetX MNXR81386

103. 3-oxoacyl-[acyl-carrier-protein] reductase (n-C8:0), EC 1.1.1.100
   3-Oxooctanoyl-[acyl-carrier protein] + H+ + NADPH ⇌ (R)-3-Hydroxyoctanoyl-[acyl-carrier protein] + NADP+  (cytosol)
   Genes: ERR1022384.contigs.RAST.CDS.1813 or ERR1022384.contigs.RAST.CDS.571 or ERR1022384.contigs.RAST.CDS.1850 or ERR1022384.contigs.RAST.CDS.572
   MetaNetX MNXR68191

104. 3-hydroxyacyl-[acyl-carrier-protein] dehydratase (n-C8:0), EC 4.2.1.59
   (R)-3-Hydroxyoctanoyl-[acyl-carrier protein] → H2O + trans-Oct-2-enoyl-[acyl-carrier protein]  (cytosol)
   MetaNetX MNXR68178

105. enoyl-[acyl-carrier-protein] reductase (NADH) (n-C8:0), EC 1.3.1.9
   H+ + NADH + trans-Oct-2-enoyl-[acyl-carrier protein] → NAD+ + Octanoyl-ACP (n-C8:0ACP)  (cytosol)
   MetaNetX MNXR68782

106. 6-methyl-heptanoyl-ACPmalonyl-[acyl-carrier-protein] C-acyltransferase (decarboxylating), EC 2.3.1.41
   6-methyl-heptanoyl-ACP + H+ + Malonyl-[acyl-carrier protein] → 8-methyl-3-oxo-nonanoyl-ACP + acyl carrier protein + CO2  (cytosol)
   Genes: ERR1022384.contigs.RAST.CDS.1817 and ERR1022384.contigs.RAST.CDS.1812
   MetaNetX MNXR47570

107. 8-methyl-3-oxo-nonanoyl-ACPNADP+ oxidoreductase, EC 1.1.1.100
   8-methyl-3-oxo-nonanoyl-ACP + H+ + NADPH ⇌ 8-methyl-3-hydroxy-nonanoyl-ACP + NADP+  (cytosol)
   Genes: ERR1022384.contigs.RAST.CDS.572 or ERR1022384.contigs.RAST.CDS.571 or ERR1022384.contigs.RAST.CDS.1850 or ERR1022384.contigs.RAST.CDS.1813
   MetaNetX MNXR27692

108. 8-methyl-nonanoyl-ACPmalonyl-[acyl-carrier-protein] C-acyltransferase (decarboxylating), EC 2.3.1.41
   8-methyl-nonanoyl-ACP + H+ + Malonyl-[acyl-carrier protein] → 10-methyl-3-oxo-undecanoyl-ACP + acyl carrier protein + CO2  (cytosol)
   Genes: ERR1022384.contigs.RAST.CDS.1812 and ERR1022384.contigs.RAST.CDS.1817
   MetaNetX MNXR47571

109. 10-methyl-3-oxo-undecanoyl-ACPNADP+ oxidoreductase, EC 1.1.1.100
   10-methyl-3-oxo-undecanoyl-ACP + H+ + NADPH ⇌ 10-methyl-3-hydroxy-undecanoyl-ACP + NADP+  (cytosol)
   Genes: ERR1022384.contigs.RAST.CDS.1813 or ERR1022384.contigs.RAST.CDS.571 or ERR1022384.contigs.RAST.CDS.1850 or ERR1022384.contigs.RAST.CDS.572
   MetaNetX MNXR27696

110. beta-ketoacyl-ACP synthase, EC 2.3.1.41
   Acetyl-ACP + H+ + Malonyl-[acyl-carrier protein] → acyl carrier protein + Acetoacetyl-ACP + CO2  (cytosol)
   Genes: ERR1022384.contigs.RAST.CDS.1817 and ERR1022384.contigs.RAST.CDS.1812
   MetaNetX MNXR83172

111. 3-oxoacyl-[acyl-carrier-protein] reductase (n-C4:0), EC 1.1.1.100
   Acetoacetyl-ACP + H+ + NADPH ⇌ (3R)-3-Hydroxyacyl-[acyl-carrier protein] + NADP+  (cytosol)
   Genes: ERR1022384.contigs.RAST.CDS.572 or ERR1022384.contigs.RAST.CDS.1850 or ERR1022384.contigs.RAST.CDS.571 or ERR1022384.contigs.RAST.CDS.1813
   MetaNetX MNXR74285

112. 3-hydroxyacyl-[acyl-carrier-protein] dehydratase (n-C4:0), EC 4.2.1.59
   (3R)-3-Hydroxyacyl-[acyl-carrier protein] → But-2-enoyl-[acyl-carrier protein] + H2O  (cytosol)
   MetaNetX MNXR71008

113. enoyl-[acyl-carrier-protein] reductase (NADH) (n-C4:0), EC 1.3.1.9
   But-2-enoyl-[acyl-carrier protein] + H+ + NADH → Butyryl-ACP (n-C4:0ACP) + NAD+  (cytosol)

Genes: ERR1022384.contigs.RAST.CDS.571, ERR1022384.contigs.RAST.CDS.1850, ERR1022384.contigs.RAST.CDS.1813, ERR1022384.contigs.RAST.CDS.572, ERR1022384.contigs.RAST.CDS.1817, ERR1022384.contigs.RAST.CDS.1812, ERR1022384.contigs.RAST.CDS.1405, ERR1022384.contigs.RAST.CDS.1564, ERR1022384.contigs.RAST.CDS.1404, ERR1022384.contigs.RAST.CDS.1885, ERR1022384.contigs.RAST.CDS.2850